L-serine biosynthesis in Synechococcus elongatus PCC 7942 = FACHB-805

Class: Amino-acid biosynthesis. Proteins placed by automatic annotation (unreviewed entries).

Sub-pathway: L-serine from 3-phospho-D-glycerate
Step 1 of 3: phosphoglycerate dehydrogenase (EC 1.1.1.95); 2-oxoglutarate reductase (EC 1.1.1.399). Genes: Synpcc7942_1501 (Q31N38)
  (2R)-3-phosphoglycerate + NAD(+) = 3-phosphooxypyruvate + NADH + H(+) [RHEA:12641]
  (R)-2-hydroxyglutarate + NAD(+) = 2-oxoglutarate + NADH + H(+) [RHEA:49612]
